AGORA2 Dorea longicatena ERR1022324: Beta-alanine metabolism
Organism: Dorea longicatena ERR1022324
4 reactions and 2 genes.

- 4-Aminobutanal + Water + Nicotinamide adenine dinucleotide -> 4-Aminobutanoate + 2 proton + Nicotinamide adenine dinucleotide - reduced in the cytosol. Aminobutyraldehyde Dehydrogenase (EC 1.2.1.-, 1.2.1.19, 1.2.1.3), encoded by ERR1022324.contigs.RAST.CDS.1404. Rhea 19108; KEGG R02549; MetaNetX MNXR95191.
- 4-Aminobutanal + Water + Nicotinamide adenine dinucleotide phosphate <-> 4-Aminobutanoate + 2 proton + Nicotinamide adenine dinucleotide phosphate - reduced in the cytosol. 4-Aminobutyraldehyde:nad[c]+ oxidoreductase (EC 1.2.1.3), encoded by ERR1022324.contigs.RAST.CDS.1404. MetaNetX MNXR14923.
- L-aspartate + proton -> beta-alanine + Carbon dioxide in the cytosol. Aspartate 1-Decarboxylase (EC 4.1.1.11, 4.1.1.15), encoded by ERR1022324.contigs.RAST.CDS.854. Rhea 19500; KEGG R00489; MetaNetX MNXR96077.
- beta-Aminopropion aldehyde + Water + Nicotinamide adenine dinucleotide -> beta-alanine + 2 proton + Nicotinamide adenine dinucleotide - reduced in the cytosol. Beta-Aminopropion Aldehyde:NAD+ Oxidoreductase, encoded by ERR1022324.contigs.RAST.CDS.1404. MetaNetX MNXR95891.

Genes: ERR1022324.contigs.RAST.CDS.1404, ERR1022324.contigs.RAST.CDS.854